Organism: Streptococcus pseudoporcinus LQ 940-04. Proteins placed by automatic annotation (unreviewed entries).

Sub-pathway: AMP from ADP
Step 1 of 1: adenylate kinase (EC 2.7.4.3). Genes: adk (STRPS_0881, G5KAC4)
  AMP + ATP = 2 ADP [RHEA:12973]

Sub-pathway: AMP from adenine
Step 1 of 1: adenine phosphoribosyltransferase (EC 2.4.2.7). Genes: apt (STRPS_2060, G5KAU7)
  AMP + diphosphate = 5-phospho-alpha-D-ribose 1-diphosphate + adenine [RHEA:16609]

Pathway: AMP biosynthesis via salvage pathway (purine metabolism) in Streptococcus pseudoporcinus LQ 940-04.
